# Coenzyme metabolism > FMN/FAD biosynthesis > ribitol kinase

Organism: Triticum dicoccoides
Source: MapMan bin assignment (PLAZA 5.0)

Genes assigned to this bin (3):
- TRIDC6AG021000
- TRIDC6BG026860
- LOC119322835 (FGGY carbohydrate kinase domain-containing protein)

Identifier: 7.10.1
Parent bin: Coenzyme metabolism > FMN/FAD biosynthesis
